Organism: Urechidicola croceus LPB0138, genome GCF_001761325.1 (Bacteroidota); 10 of 16 orthologous groups of one pathway present.

- RsmA, 16S rRNA A1518 and A1519 N6-dimethyltransferase RsmA/KsgA/DIM1 (COG0030; EC 2.1.1.182): LPB138_RS09775 (WP_070237107.1, 260 aa)
  adenosine(1518)/adenosine(1519) in 16S rRNA + 4 S-adenosyl-L-methionine = N(6)-dimethyladenosine(1518)/N(6)-dimethyladenosine(1519) in 16S rRNA + 4 S-adenosyl-L-homocysteine + 4 H(+)
- RsmB, 16S rRNA C967 or C1407 C5-methylase, RsmB/RsmF family (COG0144; EC 2.1.1.176): LPB138_RS02510 (WP_070235734.1, 402 aa)
  cytidine(967) in 16S rRNA + S-adenosyl-L-methionine = 5-methylcytidine(967) in 16S rRNA + S-adenosyl-L-homocysteine + H(+)
- RsmD, 16S rRNA G966 N2-methylase RsmD (COG0742; EC 2.1.1.171): LPB138_RS02195 (WP_070235675.1, 182 aa)
  guanosine(966) in 16S rRNA + S-adenosyl-L-methionine = N(2)-methylguanosine(966) in 16S rRNA + S-adenosyl-L-homocysteine + H(+)
- RsmE, 16S rRNA U1498 N3-methylase RsmE (COG1385; EC 2.1.1.193): LPB138_RS15065 (WP_070238086.1, 235 aa)
  uridine(1498) in 16S rRNA + S-adenosyl-L-methionine = N(3)-methyluridine(1498) in 16S rRNA + S-adenosyl-L-homocysteine + H(+)
- RsmG, 16S rRNA G527 N7-methylase RsmG (COG0357; EC 2.1.1.170): LPB138_RS09105 (WP_070236988.1, 209 aa)
  guanosine(527) in 16S rRNA + S-adenosyl-L-methionine = N(7)-methylguanosine(527) in 16S rRNA + S-adenosyl-L-homocysteine
- RmsH, 16S rRNA C1402 N4-methylase RsmH (COG0275; EC 2.1.1.199): LPB138_RS13395 (WP_070237773.1, 299 aa)
  cytidine(1402) in 16S rRNA + S-adenosyl-L-methionine = N(4)-methylcytidine(1402) in 16S rRNA + S-adenosyl-L-homocysteine + H(+)
- RsmI, 16S rRNA C1402 (ribose-2'-O) methylase RsmI (COG0313; EC 2.1.1.198): LPB138_RS00015 (WP_070235298.1, 237 aa), LPB138_RS10045 (WP_070237161.1, 223 aa)
  cytidine(1402) in 16S rRNA + S-adenosyl-L-methionine = 2'-O-methylcytidine(1402) in 16S rRNA + S-adenosyl-L-homocysteine + H(+)
- RimM, 16S rRNA maturation factor RimM (COG0806): LPB138_RS07485 (WP_070236670.1, 175 aa)
- RsuA, 16S rRNA U516 or 23S rRNA U2605 pseudouridylate synthase RsuA (COG1187; EC 5.4.99.19): LPB138_RS03560 (WP_070235954.1, 196 aa), LPB138_RS04825 (WP_070238175.1, 244 aa), LPB138_RS07035 (WP_070236584.1, 288 aa)
  uridine(516) in 16S rRNA = pseudouridine(516) in 16S rRNA
- YbeY, 16S rRNA maturation RNase YbeY (COG0319): LPB138_RS10695 (WP_070237281.1, 137 aa)
Not found in this genome: RsmC (COG2813), IMP4 (COG2136), Nop10 (COG2260), Tsr3 (COG2042), GAR1 (COG3277), RlmE (COG0293)

Pathway or system: 16S rRNA modification.
